Organism: Saccharum spontaneum
Source: MapMan bin assignment (PLAZA 5.0)

Component (32):
Sspon.04G0023310-1B, Sspon.02G0007980-3D, Sspon.08G0012220-1P, Sspon.08G0012220-1A, Sspon.04G0002350-2D, Sspon.04G0006300-2B, Sspon.08G0012220-2B, Sspon.08G0012220-4D, Sspon.05G0023450-2C, Sspon.06G0015340-2B, Sspon.01G0024960-3C, Sspon.08G0030880-1D, Sspon.01G0026220-3C, Sspon.01G0024960-1P, Sspon.04G0023310-3D, Sspon.02G0056090-1D, Sspon.01G0026220-1A, Sspon.01G0026220-2B, Sspon.05G0023450-1B, Sspon.06G0015340-1A, Sspon.02G0007980-2P, Sspon.04G0006300-3D, Sspon.08G0017060-1A, Sspon.08G0017060-2B, Sspon.02G0007980-1P,
Sspon.02G0007980-2C, Sspon.01G0024960-1A, Sspon.04G0023310-2C, Sspon.02G0007980-1A, Sspon.04G0006300-1A, Sspon.08G0012220-3C, Sspon.01G0024960-2B

Cofactor component (8):
Sspon.01G0027780-1A, Sspon.01G0027780-2B, Sspon.01G0061280-1D, Sspon.01G0061280-1P, Sspon.02G0027310-1A, Sspon.02G0027310-2C, Sspon.02G0043790-1B, Sspon.06G0017190-3D

MapMan bin: RNA biosynthesis > transcriptional regulation > GRF-GIF transcription factor complex
Identifier: 15.5.50
Parent bin: RNA biosynthesis > transcriptional regulation
Child terms with annotated genes: RNA biosynthesis > transcriptional regulation > GRF-GIF transcription factor complex > component GRF (32); RNA biosynthesis > transcriptional regulation > GRF-GIF transcription factor complex > cofactor component GIF (8)
